A KEGG organism pathway
Organism: Rhinopithecus bieti (black snub-nosed monkey) (Eukaryotes > Animals > Mammals > Primates)
Genes are placed on KEGG's reference pathway by orthology. The organism may not use every step.

Interactions and regulation (reference wiring, genes placed by orthology)
RLN2 activates RXFP1.
RXFP1 binds GNAS/108541626 [GNAS] and GNAI3/GNAI1/GNAI2.
GNAS/108541626 [GNAS] activates ADCY5.
GNAS/108541626 [GNAS] binds GNB1 group (GNB1, GNB2, GNB3, GNB4, GNB5, GNG2, GNG3, GNG4, GNG5, GNG7, GNG8, GNG12, GNG13, GNGT2, 108515100 [GNG5], 108521438 [GNG10], 108517188 [GNG11], 108517177 [GNGT1]).
ADCY5 activates 3',5'-Cyclic AMP.
3',5'-Cyclic AMP activates PRKACA group (PRKACA, PRKACB, PRKACG, 108540003 [PKA]).
PRKACA group activates CREB1 group (CREB1, ATF2, ATF4, CREB3L1, CREB3, CREB3L2, CREB3L3, CREB3L4, CREB5, ATF6B) and NFKBIA by phosphorylation.
CREB1 group induces expression of VEGFA group (VEGFA, VEGFB, VEGFD, VEGFC).
NFKBIA dissociates from NFKB1/RELA.
NFKB1/RELA induces expression of VEGFA group, NOS2 and MMP2/MMP9.
GNB1 group activates PIK3CB group (PIK3CB, PIK3CA, PIK3CD, PIK3R3, PIK3R2, PIK3R1).
PIK3CB group activates Phosphatidylinositol-3,4,5-trisphosphate.
PIK3CB group indirectly activates RAF1.
Phosphatidylinositol-3,4,5-trisphosphate activates AKT3/AKT2/AKT1 and PRKCZ.
PRKCZ indirectly activates ADCY5.
AKT3/AKT2/AKT1 activates NOS3 by phosphorylation.
NOS3 activates Nitric oxide.
Nitric oxide indirectly induces expression of MMP1, MMP9, MMP2 and MMP13.
Nitric oxide inhibits SMAD2.
SMAD2 induces expression of ACTA2 and COL1A1 group (COL1A1, COL1A2, COL3A1, COL4A1, COL4A2, COL4A6, COL4A3, COL4A4).
RAF1 activates MAP2K1/MAP2K2 by phosphorylation.
MAP2K1/MAP2K2 activates MAPK3/MAPK1 by phosphorylation.
MAPK3/MAPK1 indirectly induces expression of VEGFA group, MMP2/MMP9 and NOS1.
GNAI3/GNAI1/GNAI2 binds GNB1 group.
MMP2 activates EDN1.
EDN1 activates EDNRB.
EDNRB binds GNAI3/GNAI1/GNAI2.
MMP9 activates EDN1.
NOS1 activates Nitric oxide.
NOS2 activates Nitric oxide.
TGFB1 activates the complex of TGFBR1 + TGFBR2.
The complex of TGFBR1 + TGFBR2 activates SMAD2.
RLN2 activates RXFP2.
RXFP2 binds GNAS/108541626 [GNAS].
GNAS/108541626 [GNAS] activates ADCY1 group (ADCY1, ADCY2, ADCY3, ADCY4, ADCY5, ADCY6, ADCY7, ADCY8, ADCY9).
ADCY1 group activates 3',5'-Cyclic AMP.
INSL3 activates RXFP2.
RLN3 activates RXFP3.
RXFP3 binds GNAI3/GNAI1/GNAI2 and ARRB1/ARRB2.
RXFP3 indirectly activates EGFR.
GNAI3/GNAI1/GNAI2 inhibits ADCY1 group.
GNB1 group activates PLCB2 group (PLCB2, PLCB3, PLCB1, PLCB4).
PLCB2 group indirectly activates PRKCA.
PRKCA indirectly activates NFKBIA.
PRKCA activates MAP2K4/MAP2K7 and HRAS/KRAS/NRAS.
HRAS/KRAS/NRAS activates RAF1.
MAPK3/MAPK1 activates JUN/FOS.
MAP2K4/MAP2K7 activates MAPK14 group (MAPK14, MAPK13, MAPK12, MAPK11) and MAPK8/MAPK10/MAPK9 by phosphorylation.
MAPK8/MAPK10/MAPK9 activates JUN/FOS by phosphorylation.
MAPK14 group activates JUN/FOS by phosphorylation.
PIK3CB group activates SRC.
SRC activates SHC1 group (SHC1, SHC2, SHC3, SHC4, 108533994 [SHC2]).
SHC1 group activates SOS2/SOS1.
SOS2/SOS1 activates HRAS/KRAS/NRAS.
EGFR activates GRB2.
GRB2 activates SHC1 group.
INSL5 activates RXFP4.
RXFP4 binds GNAI3/GNAI1/GNAI2 and GNA15.
GNA15 activates PLCB2 group.
PLCB2 group activates D-myo-Inositol 1,4,5-trisphosphate and Diacylglycerol.

Genes
RLN2 (108527806): prorelaxin H2 [K21998]
RXFP1 (108520371): relaxin receptor 1 [K04306]
GNAI3 (108519632): guanine nucleotide-binding protein G(k) subunit alpha [K04630]
GNAI1 (108534866): LOW QUALITY PROTEIN: guanine nucleotide-binding protein G(i) subunit alpha-1 [K04630]
GNAI2 (108526962): guanine nucleotide-binding protein G(i) subunit alpha-2 isoform X1 [K04630]
GNAS (108541624): guanine nucleotide-binding protein G(s) subunit alpha isoforms XLas isoform X1 [K04632]
108541626: neuroendocrine secretory protein 55 [K04632]
GNB1 (108536033): guanine nucleotide-binding protein G(I)/G(S)/G(T) subunit beta-1 [K04536]
GNB2 (108538195): guanine nucleotide-binding protein G(I)/G(S)/G(T) subunit beta-2 [K04537]
GNB3 (108542034): guanine nucleotide-binding protein G(I)/G(S)/G(T) subunit beta-3 isoform X1 [K07825]
GNB4 (108532909): guanine nucleotide-binding protein subunit beta-4 [K04538]
GNB5 (108538179): guanine nucleotide-binding protein subunit beta-5 [K04539]
GNG2 (108513682): guanine nucleotide-binding protein G(I)/G(S)/G(O) subunit gamma-2 isoform X1 [K07826]
GNG3 (108533573): guanine nucleotide-binding protein G(I)/G(S)/G(O) subunit gamma-3 [K04540]
GNG4 (108522231): guanine nucleotide-binding protein G(I)/G(S)/G(O) subunit gamma-4 [K04541]
108515100: guanine nucleotide-binding protein G(I)/G(S)/G(O) subunit gamma-5 [K04542]
GNG5 (108527696): guanine nucleotide-binding protein G(I)/G(S)/G(O) subunit gamma-5 [K04542]
GNG7 (108531452): guanine nucleotide-binding protein G(I)/G(S)/G(O) subunit gamma-7 [K04543]
GNG8 (108531050): guanine nucleotide-binding protein G(I)/G(S)/G(O) subunit gamma-8 [K04544]
108521438: guanine nucleotide-binding protein G(I)/G(S)/G(O) subunit gamma-10 [K04545]
108517188: guanine nucleotide-binding protein G(I)/G(S)/G(O) subunit gamma-11 [K04546]
GNG12 (108532869): guanine nucleotide-binding protein G(I)/G(S)/G(O) subunit gamma-12 [K04347]
GNG13 (108519469): guanine nucleotide-binding protein G(I)/G(S)/G(O) subunit gamma-13 [K04547]
108517177: guanine nucleotide-binding protein G(T) subunit gamma-T1 [K04548]
GNGT2 (108516491): guanine nucleotide-binding protein G(I)/G(S)/G(O) subunit gamma-T2 [K04549]
ADCY5 (108517430): LOW QUALITY PROTEIN: adenylate cyclase type 5 [K08045; EC 4.6.1.1]
PRKACA (108514761): cAMP-dependent protein kinase catalytic subunit alpha [K04345; EC 2.7.11.11]
108540003: cAMP-dependent protein kinase catalytic subunit alpha-like [K04345; EC 2.7.11.11]
PRKACB (108527683): cAMP-dependent protein kinase catalytic subunit beta isoform X1 [K04345; EC 2.7.11.11]
PRKACG (108530264): cAMP-dependent protein kinase catalytic subunit gamma [K04345; EC 2.7.11.11]
CREB1 (108540349): cyclic AMP-responsive element-binding protein 1 isoform X1 [K05870]
ATF2 (108527163): LOW QUALITY PROTEIN: cyclic AMP-dependent transcription factor ATF-2 [K04450]
ATF4 (108520463): cyclic AMP-dependent transcription factor ATF-4 [K04374]
CREB3L1 (108519245): cyclic AMP-responsive element-binding protein 3-like protein 1 [K09048]
CREB3 (108518996): LOW QUALITY PROTEIN: cyclic AMP-responsive element-binding protein 3 [K09048]
CREB3L2 (108542557): cyclic AMP-responsive element-binding protein 3-like protein 2 [K09048]
CREB3L3 (108512141): cyclic AMP-responsive element-binding protein 3-like protein 3 isoform X1 [K09048]
CREB3L4 (108518846): cyclic AMP-responsive element-binding protein 3-like protein 4 [K09048]
CREB5 (108535460): cyclic AMP-responsive element-binding protein 5 isoform X1 [K09047]
ATF6B (108519898): cyclic AMP-dependent transcription factor ATF-6 beta isoform X1 [K09049]
VEGFA (108533452): vascular endothelial growth factor A isoform X1 [K05448]
VEGFB (108542677): vascular endothelial growth factor B isoform X1 [K16858]
VEGFD (108539697): vascular endothelial growth factor D [K05449]
VEGFC (108534048): vascular endothelial growth factor C [K05449]
NFKBIA (108519636): NF-kappa-B inhibitor alpha [K04734]
NFKB1 (108532817): nuclear factor NF-kappa-B p105 subunit isoform X1 [K02580]
RELA (108543519): transcription factor p65 [K04735]
NOS2 (108539959): nitric oxide synthase, inducible [K13241; EC 1.14.13.39]
PIK3CB (108544591): LOW QUALITY PROTEIN: phosphatidylinositol 4,5-bisphosphate 3-kinase catalytic subunit beta isoform [K00922; EC 2.7.1.153]
PIK3CA (108532960): LOW QUALITY PROTEIN: phosphatidylinositol 4,5-bisphosphate 3-kinase catalytic subunit alpha isoform [K00922; EC 2.7.1.153]
PIK3CD (108539355): phosphatidylinositol 4,5-bisphosphate 3-kinase catalytic subunit delta isoform isoform X1 [K00922; EC 2.7.1.153]
PIK3R3 (108535636): phosphatidylinositol 3-kinase regulatory subunit gamma isoform X1 [K02649]
PIK3R2 (108534276): phosphatidylinositol 3-kinase regulatory subunit beta [K02649]
PIK3R1 (108541175): phosphatidylinositol 3-kinase regulatory subunit alpha isoform X1 [K02649]
PRKCZ (108536030): protein kinase C zeta type isoform X1 [K18952; EC 2.7.11.13]
RAF1 (108517986): RAF proto-oncogene serine/threonine-protein kinase isoform X1 [K04366; EC 2.7.11.1]
MAP2K1 (108514672): dual specificity mitogen-activated protein kinase kinase 1 [K04368; EC 2.7.12.2]
MAP2K2 (108512087): dual specificity mitogen-activated protein kinase kinase 2 [K04369; EC 2.7.12.2]
MAPK3 (108523695): mitogen-activated protein kinase 3 isoform X1 [K04371; EC 2.7.11.24]
MAPK1 (108536070): mitogen-activated protein kinase 1 [K04371; EC 2.7.11.24]
MMP2 (108531264): 72 kDa type IV collagenase [K01398; EC 3.4.24.24]
MMP9 (108533326): matrix metalloproteinase-9 [K01403; EC 3.4.24.35]
AKT3 (108512498): RAC-gamma serine/threonine-protein kinase [K04456; EC 2.7.11.1]
AKT2 (108539069): RAC-beta serine/threonine-protein kinase isoform X1 [K04456; EC 2.7.11.1]
AKT1 (108521880): LOW QUALITY PROTEIN: RAC-alpha serine/threonine-protein kinase [K04456; EC 2.7.11.1]
NOS3 (108532525): nitric oxide synthase, endothelial [K13242; EC 1.14.13.39]
NOS1 (108539288): LOW QUALITY PROTEIN: nitric oxide synthase, brain [K13240; EC 1.14.13.39]
EDN1 (108541613): endothelin-1 [K16366]
EDNRB (108529118): endothelin B receptor [K04198]
MMP1 (108514074): interstitial collagenase [K01388; EC 3.4.24.7]
MMP13 (108514066): collagenase 3 isoform X1 [K07994; EC 3.4.24.-]
TGFB1 (108536158): transforming growth factor beta-1 isoform X1 [K13375]
TGFBR1 (108512466): TGF-beta receptor type-1 isoform X1 [K04674; EC 2.7.11.30]
TGFBR2 (108516558): TGF-beta receptor type-2 [K04388; EC 2.7.11.30]
SMAD2 (108519603): mothers against decapentaplegic homolog 2 isoform X1 [K04500]
ACTA2 (108526651): actin, aortic smooth muscle [K12313]
COL1A1 (108516437): collagen alpha-1(I) chain [K06236]
COL1A2 (108517180): LOW QUALITY PROTEIN: collagen alpha-2(I) chain [K06236]
COL3A1 (108524396): LOW QUALITY PROTEIN: collagen alpha-1(III) chain [K19720]
COL4A1 (108527057): LOW QUALITY PROTEIN: collagen alpha-1(IV) chain [K06237]
COL4A2 (108527058): collagen alpha-2(IV) chain [K06237]
COL4A6 (108522717): collagen alpha-6(IV) chain-like [K06237]
COL4A3 (108538728): collagen alpha-3(IV) chain [K06237]
COL4A4 (108538749): collagen alpha-4(IV) chain isoform X1 [K06237]
INSL3 (108534231): LOW QUALITY PROTEIN: insulin-like 3 [K21999]
RXFP2 (108524799): LOW QUALITY PROTEIN: relaxin receptor 2 [K04307]
RLN3 (108514782): relaxin-3 [K22000]
RXFP3 (108528721): relaxin-3 receptor 1 [K08397]
ADCY1 (108534793): adenylate cyclase type 1 isoform X1 [K08041; EC 4.6.1.1]
ADCY2 (108536960): adenylate cyclase type 2 isoform X1 [K08042; EC 4.6.1.1]
ADCY3 (108543021): adenylate cyclase type 3 isoform X1 [K08043; EC 4.6.1.1]
ADCY4 (108540946): adenylate cyclase type 4 isoform X1 [K08044; EC 4.6.1.1]
ADCY6 (108543933): adenylate cyclase type 6 [K08046; EC 4.6.1.1]
ADCY7 (108522948): adenylate cyclase type 7 isoform X1 [K08047; EC 4.6.1.1]
ADCY8 (108514094): adenylate cyclase type 8 [K08048; EC 4.6.1.1]
ADCY9 (108538326): adenylate cyclase type 9 isoform X1 [K08049; EC 4.6.1.1]
PLCB2 (108526885): 1-phosphatidylinositol 4,5-bisphosphate phosphodiesterase beta-2 isoform X1 [K05858; EC 3.1.4.11]
PLCB3 (108542252): 1-phosphatidylinositol 4,5-bisphosphate phosphodiesterase beta-3 [K05858; EC 3.1.4.11]
PLCB1 (108527553): 1-phosphatidylinositol 4,5-bisphosphate phosphodiesterase beta-1 [K05858; EC 3.1.4.11]
PLCB4 (108527564): 1-phosphatidylinositol 4,5-bisphosphate phosphodiesterase beta-4 isoform X1 [K05858; EC 3.1.4.11]
PRKCA (108517746): protein kinase C alpha type [K02677; EC 2.7.11.13]
MAP2K4 (108517313): dual specificity mitogen-activated protein kinase kinase 4 isoform X1 [K04430; EC 2.7.12.2]
MAP2K7 (108534524): dual specificity mitogen-activated protein kinase kinase 7 isoform X1 [K04431; EC 2.7.12.2]
MAPK14 (108528326): mitogen-activated protein kinase 14 isoform X1 [K04441; EC 2.7.11.24]
MAPK13 (108528327): mitogen-activated protein kinase 13 [K04441; EC 2.7.11.24]
MAPK12 (108539403): mitogen-activated protein kinase 12 isoform X1 [K04441; EC 2.7.11.24]
MAPK11 (108539422): mitogen-activated protein kinase 11 [K04441; EC 2.7.11.24]
MAPK8 (108537794): mitogen-activated protein kinase 8 [K04440; EC 2.7.11.24]
MAPK10 (108521141): mitogen-activated protein kinase 10 isoform X1 [K04440; EC 2.7.11.24]
MAPK9 (108517508): mitogen-activated protein kinase 9 isoform X1 [K04440; EC 2.7.11.24]
JUN (108532921): transcription factor AP-1 [K04448]
FOS (108534930): proto-oncogene c-Fos [K04379]
HRAS (108543525): GTPase HRas isoform X1 [K02833]
KRAS (108523748): GTPase KRas isoform X1 [K07827]
NRAS (108528122): GTPase NRas [K07828]
SRC (108519844): proto-oncogene tyrosine-protein kinase Src isoform X1 [K05704; EC 2.7.10.2]
SHC1 (108526812): SHC-transforming protein 1 isoform X1 [K06279]
108533994: SHC-transforming protein 2 [K17447]
SHC2 (108531776): SHC-transforming protein 2 [K17447]
SHC3 (108532239): SHC-transforming protein 3 [K17448]
SHC4 (108530104): SHC-transforming protein 4 isoform X1 [K17449]
SOS2 (108513636): son of sevenless homolog 2 [K03099]
SOS1 (108520869): son of sevenless homolog 1 [K03099]
ARRB1 (108537632): beta-arrestin-1 isoform X1 [K04439]
ARRB2 (108520727): beta-arrestin-2 isoform X1 [K04439]
EGFR (108522039): epidermal growth factor receptor isoform X1 [K04361; EC 2.7.10.1]
GRB2 (108537414): growth factor receptor-bound protein 2 [K04364]
INSL5 (108532962): insulin-like peptide INSL5 [K22001]
RXFP4 (108515539): relaxin-3 receptor 2 [K08398]
GNA15 (108512682): guanine nucleotide-binding protein subunit alpha-15 [K04637]

Compounds on the reference map, across all species
Calcium cation; Diacylglycerol; Nitric oxide; 3',5'-Cyclic AMP; D-myo-Inositol 1,4,5-trisphosphate; Phosphatidylinositol-3,4,5-trisphosphate

The pathway described above: Relaxin signaling pathway - Rhinopithecus bieti (black snub-nosed monkey)
KEGG pathway rbb04926
Class: Organismal Systems > Endocrine system

Human relaxin-2 ("relaxin"), originally identified as a peptidic hormone of pregnancy, is now known to exert a range of pleiotropic effects including vasodilatory, anti-fibrotic and angiogenic effects in both males and females. It belongs to the so-called relaxin peptide family which includes the insulin-like peptides INSL3 and INSL5, and relaxin-3 (H3) as well as relaxin. INSL3 has clearly defined specialist roles in male and female reproduction, relaxin-3 is primarily a neuropeptide involved in stress and metabolic control, and INSL5 is widely distributed particularly in the gastrointestinal tract. These members of relaxin peptide family exert such effects binding to different kinds of receptors, classified as relaxin family peptide (RXFP) receptors: RXFP1, RXFP2, RXFP3, and RXFP4. These G protein-coupled receptors predominantly bind relaxin, INSL3, relaxin-3, and INSL-5, respectively. RXFP1 activates a wide spectrum of signaling pathways to generate second messengers that include cAMP and nitric oxide, whereas RXFP2 activates a subset of these pathways. Both RXFP3 and RXFP4 inhibit cAMP production, and RXFP3 activate MAP kinases.

Related pathways
MAPK signaling pathway; Calcium signaling pathway; cAMP signaling pathway; NF-kappa B signaling pathway; PI3K-Akt signaling pathway; Vascular smooth muscle contraction; TGF-beta signaling pathway; VEGF signaling pathway
